Organism: Rattus norvegicus (translated from human by orthology)
Evidence: text mining, prediction, high-throughput screens or automatic expansion of pathway diagrams; not curated as such by hand

Text-mined or predicted regulation:
- Transcription factors without a cited paper, each regulates transcription of [this gene product]: A0A8I5ZMQ8, Egr1, Esr1, Ets1, Fos, Gata2, Hnf4a, Tfap2c, Zfp263 [PAZAR, DoRothEA confidence D]; A6HRJ3, A6IHA5, Atf7, E2f5, Maz, Rara, Zbtb7a, Zkscan1 [ReMap, DoRothEA confidence D]; Ascl1 [JASPAR, ReMap, DoRothEA confidence C]; Ebf1 [ENCODE-proximal]; Srebf2 [HOCOMOCO, ReMap, DoRothEA confidence C]

Target: Ccdc88b
Identifier: D3ZTC4